Protein biosynthesis > organelle machinery > mitochondrial ribosome > large ribosomal subunit proteome > component mtRPL10 or psRPL10
Avicennia marina, MapMan bin assignment (PLAZA 5.0)

Identifier: 17.7.1.1.10
Parent bin: Protein biosynthesis > organelle machinery > mitochondrial ribosome > large ribosomal subunit proteome

Genes assigned to this bin (1):
- MSTRG.9197
